# Vesicle trafficking > endocytic trafficking > Retromer-mediated protein recycling > Retromer complex > component VPS35

Organism: Trifolium pratense
Source: MapMan bin assignment (PLAZA 5.0)

Genes assigned to this bin (2):
- TPR.G26384
- TPR.G10523

Identifier: 22.4.2.1.1
Parent bin: Vesicle trafficking > endocytic trafficking > Retromer-mediated protein recycling > Retromer complex
